Pathway: Naphthalene degradation - Solibacillus silvestris StLB046
KEGG pathway siv00626
Organism: Solibacillus silvestris StLB046 (Prokaryotes > Bacteria > Bacilli > Solibacillus)
Derived from the reference map by orthology, which does not show that the pathway is active here.
Class: Metabolism > Xenobiotics biodegradation and metabolism

## Reactions
- 1-Hydroxymethylnaphthalene => 1-Naphthaldehyde. 1-Hydroxymethylnaphthalene + NAD+ <=> 1-Naphthaldehyde + NADH + H+ (R06917, EC 1.1.1.1). Catalysed by S-(hydroxymethyl)glutathione dehydrogenase / alcohol dehydrogenase: SSIL_0160, SSIL_2269, SSIL_2808; alcohol dehydrogenase, propanol-preferring: SSIL_0546.
- (2-Naphthyl)methanol => 2-Naphthaldehyde. (2-Naphthyl)methanol + NAD+ <=> 2-Naphthaldehyde + NADH + H+ (R06927, EC 1.1.1.1). Catalysed by S-(hydroxymethyl)glutathione dehydrogenase / alcohol dehydrogenase: SSIL_0160, SSIL_2269, SSIL_2808; alcohol dehydrogenase, propanol-preferring: SSIL_0546.

## Compounds on the reference map, across all species
Catechol; Succinyl-CoA; 2,5-Dihydroxybenzoate; Salicylate; Naphthalene; (2-Naphthyl)methanol; 2,3-Dihydroxytoluene; Naphthalene-1,2-diol; 1-Hydroxy-2-naphthoate; cis-1,2-Dihydronaphthalene-1,2-diol; Salicylaldehyde; trans-o-Hydroxybenzylidenepyruvate; 2-Hydroxychromene-2-carboxylate; 4-Methylcatechol; 1-Methylnaphthalene; cis-1,2-Dihydroxy-1,2-dihydro-8-methylnaphthalene; 1,2-Dihydroxy-8-methylnaphthalene; 2-Hydroxy-8-methylchromene-2-carboxylate; 2-Hydroxy-3-methylbenzalpyruvate; 3-Methylsalicylaldehyde; 3-Methylsalicylate; 1-Hydroxymethylnaphthalene; 1-Naphthaldehyde; 1-Naphthoic acid; cis-1,2-Dihydroxy-1,2-dihydro-8-carboxynaphthalene; 1,2-Dihydroxy-8-carboxynaphthalene; 2-Carboxy-2-hydroxy-8-carboxychromene; 2-Hydroxy-3-carboxybenzalpyruvate; 3-Formylsalicylic acid; 2-Hydroxyisophthalic acid; 2-Methylnaphthalene; 2-Naphthaldehyde; 4-Formylsalicylic acid; 2-Naphthoic acid; cis-1,2-Dihydroxy-1,2-dihydro-7-methylnaphthalene; 4-Methylsalicylate; cis-1,2-Dihydroxy-1,2-dihydro-7-hydroxymethylnaphthalene; 1,2-Dihydroxy-7-hydroxymethylnaphthalene; 2-Hydroxy-7-hydroxymethylchromene-2-carboxylate; 2-Hydroxy-4-hydroxymethylbenzalpyruvate; 4-Hydroxymethylsalicylaldehyde; 4-Hydroxymethylsalicylate; 4-Hydroxymethylcatechol; 5,6,7,8-Tetrahydro-2-naphthoic acid; cis-2-Carboxycyclohexyl-acetic acid; Decahydro-2-naphthoic acid; Tetralin; 2-Naphtylmethylsuccinic acid; Naphthyl-2-methyl-succinyl-CoA; Naphthyl-2-methylene-succinyl-CoA; Naphthyl-2-hydroxymethyl-succinyl CoA; Naphthyl-2-oxomethyl-succinyl-CoA; 2-Naphthoyl-CoA; 1,6-Naphthalenedisulfonic acid; 2,6-Naphthalenedisulfonic acid; 1,2-Dihydroxynaphthalene-6-sulfonate; (Z)-4-(2-Hydroxy-5-sulfonatophenyl)-2-oxo-3-butenoate; 5-Sulfosalicylate; 1-Naphthalenesulfonic acid; 2-Naphthalenesulfonic acid

## Related pathways
- Tyrosine metabolism; Benzoate degradation; Xylene degradation
